# Carbohydrate metabolism > starch metabolism > biosynthesis > starch synthase activities > starch synthase (SSIV)

Organism: Physcomitrium patens
Source: MapMan bin assignment (MapMan store resource 542)

Genes assigned to this bin (6):
- pp3c15_14300v3.1
- pp3c7_22420v3.1
- pp3c2_29290v3.1
- pp3c1_8710v3.1
- pp3c9_14980v3.1
- pp3c9_14900v3.1

Identifier: 3.2.2.4.4
Parent bin: Carbohydrate metabolism > starch metabolism > biosynthesis > starch synthase activities
